One subsystem of EMBL GEMs Stappia stellulata DSM 5886, a genome-scale metabolic model of Stappia stellulata DSM 5886: 5 reactions and 4 genes.
The model file names no subsystems; reactions are grouped by the subsystem or pathway that their identifiers have in BiGG, VMH, KEGG or MetaCyc, so a group may be only a fragment of its pathway.

- ATP + Deamino-NAD+ + L-Glutamine + H2O => AMP + L-Glutamate + H+ + NAD+ + Diphosphate in the cytosol. Nicotinate-mononucleotide adenylyltransferase (EC 6.3.5.1), encoded by WP_029057397.1.
- H2O + NMN => Phosphate + N Ribosylnicotinamide C11H15N2O5 in the cytosol. Nicotinamide ribonucleotide phosphohydrolase (EC 3.1.3.5), encoded by WP_029057083.1 or WP_029057765.1.
- Phosphate + N Ribosylnicotinamide C11H15N2O5 <=> H+ + Nicotinamide + Alpha-D-Ribose 1-phosphate in the cytosol. Purine nucleoside phosphorylase (EC 2.4.2.1), encoded by WP_029058321.1.
- H+ + Nicotinate + Alpha-D-Ribose 1-phosphate => Phosphate + Nicotinate D-ribonucleoside in the cytosol. Nucleotide phosphatase (EC 2.4.2.1), no gene assigned.
- ATP + Nicotinate D-ribonucleoside => ADP + H+ + Nicotinate D-ribonucleotide in the cytosol. Nicotinate D-ribonucleotide synthase (ATP) (EC 2.7.1.173), encoded by WP_029057083.1 or WP_029057765.1.

Subsystem: NAD Metabolism